Receptor: RGMB
Organism: Sus scrofa

Ligands in cell-cell communication lists:
BMP2: listed by ConnectomeDB2025; inferred from the human pair; PMID 15671031, 23029472
BMP4: listed by ConnectomeDB2025; inferred from the human pair; PMID 15671031, 23029472
BMP5: listed by ConnectomeDB2025; inferred from the human pair; PMID 23029472
BMP6: listed by ConnectomeDB2025; inferred from the human pair; PMID 23029472
BMP7: listed by ConnectomeDB2025; inferred from the human pair; PMID 23029472
PDCD1LG2: listed by ConnectomeDB2025; inferred from the human pair; PMID 24752301